AGORA2 Leuconostoc citreum LBAE E16: Cholesterol metabolism
Organism: Leuconostoc citreum LBAE E16
5 reactions and 3 genes.
Reactions are grouped by the subsystem they have in other AGORA2 strains.

reaction | equation | compartment | EC | gene rule | PMID
Dimethylallyltranstransferase | Dimethylallyl diphosphate + Isopentenyl diphosphate -> Geranyl diphosphate + Diphosphate | cytoplasm | 2.5.1.1 | unknown genes and LEUCOE16_RS07095 | -
Geranyltranstransferase | Geranyl diphosphate + Isopentenyl diphosphate -> Farnesyl diphosphate + Diphosphate | cytoplasm | 2.5.1.10 | unknown genes and LEUCOE16_RS07095 | -
Farnesyltranstransferase | Farnesyl diphosphate + Isopentenyl diphosphate -> 2-trans,6-trans,10-trans-geranylgeranyl diphosphate(3-) + Diphosphate | cytoplasm | 2.5.1.29 | LEUCOE16_RS01165 | -
Farnesyltranstransferase (Trans, Trans, Cis-Geranylgeranyl Diphosphate-Generating) | Farnesyl diphosphate + Isopentenyl diphosphate -> Diphosphate + trans,trans,cis-Geranylgeranyl diphosphate | cytoplasm | 2.5.1.- | LEUCOE16_RS02225 | -
(R)-Mevalonate:NADP+ Oxidoreductase (Coa Acylating) | Coenzyme A + (R)-mevalonate + 2 Nicotinamide adenine dinucleotide phosphate <-> 2 proton + Hydroxymethylglutaryl-CoA + 2 Nicotinamide adenine dinucleotide phosphate - reduced | cytoplasm | 1.1.1.34 | - | -

Genes: LEUCOE16_RS07095, LEUCOE16_RS01165, LEUCOE16_RS02225